Amino acid metabolism > glutamate group amino acid biosynthesis > glutamate-derived amino acids > proline
Oryza sativa Japonica Group, MapMan bin assignment (MapMan store resource 541)

Identifier: 4.1.1.4
Parent bin: Amino acid metabolism > glutamate group amino acid biosynthesis > glutamate-derived amino acids
Child terms with annotated genes: Amino acid metabolism > glutamate group amino acid biosynthesis > glutamate-derived amino acids > proline > main pathway (3); Amino acid metabolism > glutamate group amino acid biosynthesis > glutamate-derived amino acids > proline > alternative pathway (1); Amino acid metabolism > glutamate group amino acid biosynthesis > glutamate-derived amino acids > proline > proline transporter (ProT) (3)

Amino acid metabolism > glutamate group amino acid biosynthesis > glutamate-derived amino acids > proline > main pathway (3):
LOC4324853, LOC4325755, P5CS1

Amino acid metabolism > glutamate group amino acid biosynthesis > glutamate-derived amino acids > proline > alternative pathway (1):
LOC4333554

Amino acid metabolism > glutamate group amino acid biosynthesis > glutamate-derived amino acids > proline > proline transporter (ProT) (3):
- LOC4324989 (proline transporter 1)
- LOC4333560 (proline transporter 1-like)
- LOC4342166 (probable proline transporter 2)
